Target: Cyb561a3
Organism: Mus musculus (translated from human by orthology)
Identifier: Q6P1H1
Protein name: Lysosomal membrane ascorbate-dependent ferrireductase CYB561A3

Regulation collected from pathway and interaction resources:
- Binding partners, no direction known: Rnf5 [HuRI, IntAct; PMID 25416956, 32296183]